Protein translocation > nucleus > nucleocytoplasmic transport > nuclear pore complex (NPC) > outer ring > scaffold nucleoporin (NUP96/MOS3)
Oryza sativa ssp. indica, MapMan bin assignment (PLAZA 5.0)

Identifier: 23.5.1.1.1.4
Parent bin: Protein translocation > nucleus > nucleocytoplasmic transport > nuclear pore complex (NPC) > outer ring

Genes assigned to this bin (1):
- OsR498G0305306100.01
